AGORA2 Staphylococcus epidermidis NIHLM039, a genome-scale metabolic model of Staphylococcus epidermidis NIHLM039: subsystems with one or two reactions

Polycyclic aromatic hydrocarbon degradation
1. Salicylate hydroxylase (EC 1.14.13.1) (1H2NPTH)
   1-Hydroxy-2-naphthoate + 2 H+ + NADH + O2 → 1,2-Naphthalenediol + CO2 + H2O + NAD+  (cytosol)
   Genes: HMPREF9985_RS03450
2. salicylate,NADH:oxygen oxidoreductase (1-hydroxylating, decarboxylating) (SALCACD), EC 1.14.13.1
   H+ + NADH + O2 + Salicylic acid, o-Hydroxybenzoic acid → Catechol + CO2 + H2O + NAD+  (cytosol)
   Genes: HMPREF9985_RS03450

Benzoate degradation
1. 4-oxalocrotonate tautomerase (2HMCOXT), EC 5.3.2.6
   2-Hydroxymuconate ⇌ 4-Oxalocrotonate  (cytosol)
   Genes: HMPREF9985_RS07675
2. 4-carboxymuconolactone decarboxylase (CMLDC), EC 4.1.1.44
   2-Carboxy-2,5-dihydro-5-oxofuran-2-acetate + H+ → 5-Oxo-4,5-dihydrofuran-2-acetate + CO2  (cytosol)
   Genes: WP_002470645.1

Zeatin biosynthesis
1. 2-Isopentenyl-diphosphate:ATP delta2-isopentenyltransferase (2IPDPIPT)
   ATP + Dimethylallyl diphosphate + H+ ⇌ Isopentenyladenosine-5-triphosphate + Diphosphate  (cytosol)
   Genes: HMPREF9985_RS11355 or WP_002470175.1
2. 2-Isopentenyl-diphosphate:ADP delta2-isopentenyltransferase (IPDPIPT)
   ADP + Dimethylallyl diphosphate + H+ ⇌ Isopnetenyladenosine-5-diphosphate + Diphosphate  (cytosol)
   Genes: HMPREF9985_RS11355 or WP_002470175.1

D-Arginine and D-ornithine metabolism
1. D-Arginine:2-oxoglutarate aminotransferase (2OGAT)
   2-Oxocarboxylate + D-arginine ⇌ 5-Guanidino-2-oxopentanoate + D-Amino acid + H+  (cytosol)
   Genes: dat [WP_001830829.1]
2. D-Ornithine:2-oxoglutarate aminotransferase (OGAT)
   2-Oxocarboxylate + D-ornithinium(1+) ⇌ 5-amino-2-oxopentanoic acid + D-Amino acid + H+  (cytosol)
   Genes: dat [WP_001830829.1]

Toluene degradation
1. (3S)-3-Hydroxyacyl-CoA:NAD+ oxidoreductase (3HACOAOR)
   (Hydroxymethylphenyl)succinyl-CoA + NAD+ ⇌ Benzoylsuccinyl-CoA + H+ + NADH  (cytosol)
   Genes: EQW00_RS03020 [WP_002438397.1] or HMPREF9985_RS03240 or HMPREF9985_RS01400
2. 4-Carboxymethyl-4-methylbut-2-en-1,4-olide methylmutase (CMMBMM)
   4-Methylmuconolactone ⇌ 3-Methylmuconolactone  (cytosol)
   Genes: WP_001831735.1

Aminobenzoate degradation
1. 4-Nitrophenyl phosphate phosphohydrolase (4NTPPH2), EC 3.1.3.1, 3.1.3.2, 3.1.3.41
   4-nitrophenyl phosphate(2-) + H2O → H+ + phosphate + 4-Hydroxynitrobenzene, p-Nitrophenol  (cytosol)
   Genes: uptA [WP_001831584.1] or WP_002470345.1 or HMPREF9985_RS02020
2. Acylamide aminohydrolase (BZAMAH), EC 3.5.1.4
   Benzamide + H2O → benzoate + Ammonium  (cytosol)
   Genes: HMPREF9985_RS10605

Plant polysaccharide degradation
1. UDP-apiose:apigenin 7-O-beta-D-glucoside 2-O-beta-D-apiofuranosyltransferase (ABGAFT)
   Apigenin 7-O-beta-D-glucoside + UDP-apiose ⇌ Apigenin 7-O-[beta-D-apiosyl-(1->2)-beta-D-glucoside] + H+ + UDP  (cytosol)
   Genes: HMPREF9985_RS08975
2. sucrose hydrolyzing enzyme (SUCR), EC 3.2.1.26
   H2O + Sucrose → D-Fructose + D-glucose  (cytosol)
   Genes: WP_002470624.1

N-glycan degradation
1. CMP-N-acetylneuraminate:alpha-N-acetylneuraminyl-2,3-beta-D-galactoside alpha-2,8-N-acetylneuraminyltransferase (ANANBGANANT)
   CMP-N-acetyl-beta-neuraminate(2-) + alpha-N-acetylneuraminosyl-(2->3)-beta-D-galactosyl-(1->4)-beta-D-glucosylceramide(1-) ⇌ CMP + GD3 + H+  (cytosol)
   Genes: HMPREF9985_RS08405 or HMPREF9985_RS11455
2. CMP-N-acetylneuraminate:alpha-N-acetylneuraminyl-2,3-beta-D-galactoside alpha-2,8-N-acetylneuraminyltransferase (ANANGAANT)
   alpha-N-Acetylneuraminyl-2,3-beta-D-galactosyl-R + CMP-N-acetyl-beta-neuraminate(2-) ⇌ alpha-N-Acetylneuraminyl-2,8-alpha-N-acetylneuraminyl-2,3-beta-D- galactosyl-R + CMP + H+  (cytosol)
   Genes: HMPREF9985_RS11455 or HMPREF9985_RS08405

Indole alkaloid biosynthesis
1. 17-O-acetylnorajmaline:NADP+ oxidoreductase (ANOR)
   17-O-Acetylnorajmaline + NADP+ ⇌ 1,2-Dihydrovomilenine + 2 H+ + NADPH  (cytosol)
   Genes: EQW00_RS01815 [WP_002456704.1]

Atrazine degradation
1. biuret amidohydrolase (BUAMDH)
   Biuret + H2O ⇌ Allophanate + Ammonium  (cytosol)
   Genes: HMPREF9985_RS06440 or HMPREF9985_RS06940 or def [WP_001831696.1]
2. Biuret amidohydrolase (BURTADH)
   Biuret + H2O + H+ ⇌ CO2 + Ammonium + Urea  (cytosol)
   Genes: HMPREF9985_RS06440 or def [WP_001831696.1] or HMPREF9985_RS06940

C5-branched dibasic acid metabolism
1. (3S)-citryl-CoA oxaloacetate-lyase (acetyl-CoA-forming) (CCOAOAAL)
   (3S)-Citryl-CoA ⇌ Acetyl-CoA + H+ + Oxaloacetate  (cytosol)
   Genes: HMPREF9985_RS05065 or EQW00_RS10190 [WP_001830316.1]
2. methyloxaloacetate carboxy-lyase (2-oxobutanoate-forming) (MOACL)
   2-Oxobutanoate + CO2 ⇌ H+ + Methyloxaloacetate  (cytosol)
   Genes: mvaD [WP_001832151.1] or HMPREF9985_RS04475

Oxidative phosphorylation
1. Cytochrome Cbb3 oxidase (Ubiquinol) (CCOuq), EC 1.10.3.10
   4 H+ [cytosol] + 0.5 O2 [cytosol] + Ubiquinol-8 [cytosol] → H2O [cytosol] + 4 H+ [extracellular space] + Ubiquinone-8 [cytosol]
   Genes: 979209.3.1082_12.peg or 979209.3.1083_11.peg or 979209.3.1084_9.peg or 979209.3.1085_10.peg
2. Inorganic Diphosphatase (PPA), EC 3.6.1.1
   H2O + Diphosphate → H+ + 2 phosphate  (cytosol)
   Genes: EQW00_RS04710 [WP_001830428.1] or HMPREF9985_RS10855

Steroid metabolism
1. 3alpha,7alpha,24-trihydroxy-5beta-cholestanoyl-CoA oxidoreductase (NAD) (CE5166OR)
   25(S)-trihydroxycoprostanoyl-CoA + NAD+ ⇌ 3a,7a-Dihydroxy-5b-24-oxocholestanoyl-CoA + H+ + NADH  (cytosol)
   Genes: EQW00_RS03020 [WP_002438397.1] or HMPREF9985_RS03240 or HMPREF9985_RS01400

Nicotine degradation
1. 2,3-Dimethylmalate pyruvate-lyase (DMMPL)
   2,3-Dimethylmalate ⇌ Propionate + Pyruvate  (cytosol)
   Genes: menB [WP_001831706.1]

tRNA Charging
1. glutamyl-tRNA reductase (GLUTRR), EC 1.2.1.70
   L-Glutamyl-tRNA(Glu) + H+ + NADPH → L-Glutamate 1-semialdehyde + NADP+ + tRNA (Glu)  (cytosol)
   Genes: HMPREF9985_RS09100 or hemA [WP_001830773.1]
2. Glutamyl-tRNA synthetase (GLUTRS), EC 6.1.1.17
   ATP + L-glutamate + tRNA (Glu) → AMP + L-Glutamyl-tRNA(Glu) + Diphosphate  (cytosol)
   Genes: HMPREF9985_RS04145

Geraniol degradation
1. geranial:NAD+ oxidoreductase (GRNLOR)
   H2O + NAD+ + trans-Citral ⇌ Geranic acid + 2 H+ + NADH  (cytosol)
   Genes: WP_025987249.1 or HMPREF9985_RS07810 or WP_002499006.1
2. 3-hydroxy-5-methylhex-4-enoyl-CoA:NAD+ oxidoreductase (HMHOR)
   3-Hydroxy-5-methylhex-4-enoyl-CoA + NAD+ ⇌ 5-Methyl-3-oxo-4-hexenoyl-CoA + H+ + NADH  (cytosol)
   Genes: HMPREF9985_RS01400 or HMPREF9985_RS03240 or EQW00_RS03020 [WP_002438397.1]

Arachidonic acid metabolism
1. Glutathione Peroxidase (HMR_0960), EC 1.11.1.9
   5(S)-HPETE(1-) + 2 Reduced glutathione → 5(S)-HETE + Oxidized glutathione + H2O  (cytosol)
   Genes: WP_002470261.1 or WP_002438004.1

Ubiquinone synthesis
1. S-Adenosyl-L-Methionine:Protein-C-Terminal-S-Farnesyl-L-Cysteine O-Methyltransferase (HMR_7168), EC 2.1.1.100
   Protein C-Terminal S-Farnesyl-L-Cysteine + S-Adenosyl-L-methionine → Protein C-Terminal S-Farnesyl-L-Cysteine Methyl Ester + S-Adenosyl-L-homocysteine + H+  (cytosol)
   Genes: EQW00_RS06195 [WP_001830827.1]

Biosynthesis of siderophore group nonribosomal peptides
1. isochorismatase (ICHORT), EC 3.3.2.1
   H2O + Isochorismate → 2,3-Dihydro-2,3-dihydroxybenzoate + Pyruvate  (cytosol)
   Genes: EQW00_RS04715 [WP_002457081.1]

Lipopolysaccharide biosynthesis
1. 3-deoxy-manno-octulosonate cytidylyltransferase (KDOCT2), EC 2.7.7.38
   CTP + 3-Deoxy-D-manno-2-octulosonate → CMP-3-deoxy-D-manno-octulosonate + Diphosphate  (cytosol)
   Genes: HMPREF9985_RS07165 or WP_002499012.1

Taurine and hypotaurine metabolism
1. 3-Sulfoalanine Carboxy-Lyase (LCYSTCBOXL), EC 4.1.1.15, 4.1.1.29
   L-cysteate(1-) + H+ → CO2 + Taurine  (cytosol)
   Genes: HMPREF9985_RS11190
2. L-arginine:taurine amidinotransferase (TAUAT)
   L-arginine + Taurine ⇌ Ornithine + Taurocyamine  (cytosol)
   Genes: HMPREF9985_RS09575 or WP_002498983.1

Histone phosphorylation
1. [Protein]-L-serine epimerase (LSERE)
   Protein serine ⇌ [Protein]-D-serine  (cytosol)
   Genes: racE [WP_001830094.1] or HMPREF9985_RS06705
2. ATP:protein-L-histidine N(pi)-phosphotransferase (PHPT)
   ATP + Protein histidine → ADP + H+ + Protein N-pros-phosphohistidine  (cytosol)
   Genes: EQW00_RS05755 [WP_001830869.1] or HMPREF9985_RS09285

Limonene and pinene degradation
1. cis-2-Methyl-5-isopropylhexa-2,5-dienal dehydrogenase (MIPHDDH)
   cis-2-Methyl-5-isopropylhexa-2,5-dienal + H2O + NAD+ ⇌ cis-2-Methyl-5-isopropylhexa-2,5-dienoic acid + 2 H+ + NADH  (cytosol)
   Genes: WP_002499006.1 or HMPREF9985_RS07810 or WP_025987249.1
2. trans-2-Methyl-5-isopropylhexa-2,5-dienal dehydrogenase (TMIPHDH)
   H2O + NAD+ + trans-2-Methyl-5-isopropylhexa-2,5-dienal ⇌ 2 H+ + NADH + trans-2-Methyl-5-isopropylhexa-2,5-dienoic acid  (cytosol)
   Genes: WP_002499006.1 or HMPREF9985_RS07810 or WP_025987249.1

Primary amine metabolism
1. N-Methyl-2-oxoglutaramate methylamidohydrolase (MOGMAH)
   H2O + N-Methyl-2-oxoglutaramate ⇌ 2-Oxoglutarate + methylammonium  (cytosol)
   Genes: EQW00_RS04045 [WP_002440552.1]

Nitrogen metabolism
1. nitric oxide dioxygenase (NODOx), EC 1.14.12.17
   NADH + 2 Nitric oxide + 2 O2 → H+ + NAD+ + 2 Nitrate  (cytosol)
   Genes: 979209.3.1386_88.peg
2. nitric oxide dioxygenase (NODOy), EC 1.14.12.17
   NADPH + 2 Nitric oxide + 2 O2 → H+ + NADP+ + 2 Nitrate  (cytosol)
   Genes: 979209.3.1386_88.peg

Cyanoamino acid metabolism
1. (Z)-phenylacetaldehyde-oxime hydro-lyase (PACALDOHL)
   (Z)-Phenylacetaldehyde oxime ⇌ Benzyl cyanide + H2O  (cytosol)
   Genes: WP_002470647.1 or HMPREF9985_RS10405 or EQW00_RS03815 [WP_001829764.1] or WP_002498978.1

Lipoate metabolism
1. RE1944 (RE1944C), EC 2.3.1.65
   ATP + Lipoate ⇌ lipoyl-AMP(1-) + Diphosphate  (cytosol)
   Genes: HMPREF9985_RS06145

Isoquinoline alkaloid biosynthesis
1. (R)-reticuline:NADP+ oxidoreductase (RTCLNOR)
   1,2-Dehydroreticulinium + NADPH ⇌ NADP+ + (R)-Reticuline  (cytosol)
   Genes: WP_002470347.1
2. S-Adenosyl-L-methionine:unsaturated-phospholipid methyltransferase (SALMMT)
   S-Adenosyl-L-methionine + Phospholipid olefinic fatty acid ⇌ S-Adenosyl-L-homocysteine + H+ + Phospholipid methylene fatty acid  (cytosol)
   Genes: EQW00_RS06880 [WP_001831089.1] or HMPREF9985_RS08205

Others
1. triphosphoribosyl-dephospho-CoA synthase (TPRDPCOAS)
   ATP + Dephospho-CoA + H+ ⇌ Adenine + 2-(5-triphosphoribosyl)-3-dephospho-CoA  (cytosol)
   Genes: HMPREF9985_RS10230 or upp [WP_001829916.1] or HMPREF9985_RS06860
2. Peptide-methionine thioredoxin-disulfide S-oxidoreductase (TRDOXOX)
   H2O + Peptide-L-methionine + Oxidized thioredoxin ⇌ Peptide-L-methionine (R)-S-oxide + Reduced thioredoxin  (cytosol)
   Genes: HMPREF9985_RS08005

Bile acid synthesis
1. Alcohol Dehydrogenase Bile Acid Biosynthesis (r0739)
   NAD+ + 5beta-cholestane-3alpha,7alpha,26-triol ⇌ H+ + NADH + 3alpha,7alpha-dihydroxy-5beta-cholestan-26-al  (cytosol)
   Genes: HMPREF9985_RS05125 or HMPREF9985_RS04540 or WP_001832329.1